Amino acid metabolism > degradation > arginine > urease accessory protein activities > urease accessory protein (ureG)
Secale cereale, MapMan bin assignment (PLAZA 5.0)

Identifier: 4.2.1.3.3
Parent bin: Amino acid metabolism > degradation > arginine > urease accessory protein activities

Genes assigned to this bin (1):
- GWHGASIY005089
